Base excision repair - Candidatus Campylobacter infans
KEGG pathway cinf03410
Organism: Candidatus Campylobacter infans (Prokaryotes > Bacteria > Campylobacterota > Campylobacter)
The steps and any description are KEGG's general ones. This genome's genes are matched to them by orthology.
Class: Genetic Information Processing > Replication and repair

Base excision repair (BER) is the predominant DNA damage repair pathway for the processing of small base lesions, derived from oxidation and alkylation damages. BER is normally defined as DNA repair initiated by lesion-specific DNA glycosylases and completed by either of the two sub-pathways: short-patch BER where only one nucleotide is replaced and long-patch BER where 2-13 nucleotides are replaced. Each sub-pathway of BER relies on the formation of protein complexes that assemble at the site of the DNA lesion and facilitate repair in a coordinated fashion. This process of complex formation appears to provide an increase in specificity and efficiency to the BER pathway, thereby facilitating the maintenance of genome integrity by preventing the accumulation of highly toxic repair intermediates.

Genes:
- nth (CINF_0450): endonuclease III [K10773; EC 3.2.2.-, 4.2.99.18]
- ung (CINF_1208): uracil-DNA glycosylase, family 1 [K03648; EC 3.2.2.27]
- CINF_1165: uracil-DNA glycosylase [K21929; EC 3.2.2.27]
- xth (CINF_0170): exodeoxyribonuclease III (exonuclease III) [K01142; EC 3.1.11.2]
- recJ (CINF_1612): single-stranded DNA-specific exonuclease [K07462; EC 3.1.-.-]
- ligA (CINF_1160): DNA ligase, NAD-dependent [K01972; EC 6.5.1.2]
